D-alanine biosynthesis in Aliigemmobacter aestuarii

Class: Amino-acid biosynthesis. Proteins placed by automatic annotation (unreviewed entries).

Sub-pathway: D-alanine from L-alanine
Step 1 of 1: alanine racemase (EC 5.1.1.1). Genes: alr (E7811_01465, A0A4S3MPM8)
  L-alanine = D-alanine [RHEA:20249]
